MapMan bin: Protein homeostasis > protein quality control > Hsp60 chaperone system > chaperone (Hsp60)
Species: Tripterygium wilfordii
Database: MapMan bin assignment (PLAZA 5.0)
Identifier: 19.1.7.1
Parent bin: Protein homeostasis > protein quality control > Hsp60 chaperone system

Genes assigned to this bin (10):
TWI09G1178, TWI31G0292, TWI32G0362, TWI34G1642, TWI38G2032, TWI53G0955, TWI60G0468, TWI75G0975, TWI79G0284, TWI79G0720
